# Monobactam biosynthesis - Sporosarcina ureae
KEGG pathway sure00261
Organism: Sporosarcina ureae (Prokaryotes > Bacteria > Bacilli > Sporosarcina)
The steps and any description are KEGG's general ones. This genome's genes are matched to them by orthology.
Only part of this genome's gene assignments is listed here.
Class: Metabolism > Biosynthesis of other secondary metabolites

Reactions
* Sulfate => Adenylyl sulfate. ATP + Sulfate <=> Diphosphate + Adenylyl sulfate (R00529, EC 2.7.7.4). Catalysed by sulfate adenylyltransferase: sat (SporoP32a_05935).
